Pathway: Exopolysaccharide biosynthesis - Leminorella richardii
KEGG pathway lri00543
Organism: Leminorella richardii (Prokaryotes > Bacteria > Enterobacteria > Leminorella)
The steps and any description are KEGG's general ones. This genome's genes are matched to them by orthology.
Class: Metabolism > Glycan biosynthesis and metabolism

Genes
* wecA (NCTC12151_03593): Undecaprenyl-phosphate alpha-N-acetylglucosaminyl 1-phosphate transferase [K02851; EC 2.7.8.33, 2.7.8.35]
* tagA (NCTC12151_03582): Putative N-acetylmannosaminyltransferase [K02852; EC 2.4.1.180]
* wecF (NCTC12151_03584): 4-alpha-L-fucosyltransferase [K12582; EC 2.4.1.325]
* cysE (NCTC12151_00152): Serine acetyltransferase [K00640; EC 2.3.1.30]
